Organism: Lactuca sativa
Source: MapMan bin assignment (PLAZA 5.0)

Genes assigned to this bin (1):
- Lsat_1_v5_gn_8_52860

MapMan bin: Cell cycle organisation > DNA replication > preinitiation > origin recognition complex > component ORC6
Identifier: 13.2.1.1.6
Parent bin: Cell cycle organisation > DNA replication > preinitiation > origin recognition complex
